Protein biosynthesis > ribosome biogenesis > small ribosomal subunit (SSU) > SSU proteome > component uS15
Glycine max, MapMan bin assignment (MapMan store resource 533)

Identifier: 17.1.3.1.20
Parent bin: Protein biosynthesis > ribosome biogenesis > small ribosomal subunit (SSU) > SSU proteome

Genes assigned to this bin (4):
- LOC100782821 (40S ribosomal protein S13)
- LOC100781750 (40S ribosomal protein S13)
- RPS13 (ribosomal protein S13)
- LOC100790163 (40S ribosomal protein S13)
